L-arabinan degradation in Coprinellus micaceus

Class: Glycan metabolism. Proteins placed by automatic annotation (unreviewed entries).

Other members. Genes: FA13DRAFT_1638741 (A0A4Y7SRI5)
